KBase model GCF_001006045.1: Alanine, aspartate and glutamate metabolism
Organism: Geoglobus ahangari
9 reactions and 9 genes.
The model file names no subsystems; reactions are grouped by the subsystem or pathway that their identifiers have in BiGG, VMH, KEGG or MetaCyc, so a group may be only a fragment of its pathway.

reaction | equation | compartment | EC | gene rule | PMID
L-Citrulline:L-aspartate ligase (AMP-forming) | ATP + L-Aspartate + Citrulline ⇌ PPi + AMP + 2 H+ + L-Argininosuccinate | cytosol | 6.3.4.5 | GAH_RS05685 | -
2-(Nomega-L-arginino)succinate arginine-lyase (fumarate-forming) | L-Argininosuccinate ⇌ L-Arginine + Fumarate | cytosol | 4.3.2.1 | argH [GAH_RS01345] | -
L-glutamine:D-fructose-6-phosphate isomerase (deaminating) | L-Glutamine + D-fructose-6-phosphate ⇌ L-Glutamate + D-Glucosamine phosphate | cytosol | 2.6.1.16 | glmS [GAH_RS07300] | -
L-Glutamate:NAD+ oxidoreductase (deaminating) | H2O + NAD + L-Glutamate ⇌ NADH + NH3 + 2-Oxoglutarate + H+ | cytosol | 1.4.1.2, 1.4.1.3, 1.4.1.4 | GAH_RS09550 | -
L-Glutamate:NADP+ oxidoreductase (deaminating) | H2O + NADP + L-Glutamate ⇌ NADPH + NH3 + 2-Oxoglutarate + H+ | cytosol | 1.4.1.3, 1.4.1.4 | GAH_RS09550 | -
L-Aspartate:2-oxoglutarate aminotransferase | 2-Oxoglutarate + L-Aspartate ⇌ L-Glutamate + Oxaloacetate | cytosol | 2.6.1.1 | GAH_RS05090 and GAH_RS08285 and GAH_RS05980 | -
L-Glutamate:ammonia ligase (ADP-forming) | ATP + NH3 + L-Glutamate → ADP + Phosphate + L-Glutamine + H+ | cytosol | 6.3.1.2 | glnA [GAH_RS08205] | -
L-Glutamate:NADP+ oxidoreductase (transaminating) | NADP + 2 L-Glutamate ⇌ NADPH + 2-Oxoglutarate + L-Glutamine + H+ | cytosol | 1.4.1.13 | GAH_RS08260 | -
L-aspartate:L-glutamine amido-ligase (AMP-forming) | H2O + ATP + L-Aspartate + L-Glutamine → PPi + AMP + L-Glutamate + 2 H+ + L-Asparagine | cytosol | 6.3.5.4 | - | -